# Protein biosynthesis > organelle machinery > mitochondrial ribosome biogenesis > large ribosomal subunit proteome > component uL24m

Organism: Manihot esculenta
Source: MapMan bin assignment (MapMan store resource 540)

Genes assigned to this bin (1):
- LOC110615942 (50S ribosomal protein L24)

Identifier: 17.6.1.2.22
Parent bin: Protein biosynthesis > organelle machinery > mitochondrial ribosome biogenesis > large ribosomal subunit proteome
